A KEGG organism pathway
Organism: Singulisphaera chitinilytica PoT
Derived from the reference map by orthology, which does not show that the pathway is active here.
Only part of this genome's gene assignments is listed here.

[Reactions]
  Sulfate <=> Adenylyl sulfate. ATP + Sulfate <=> Diphosphate + Adenylyl sulfate (R00529, EC 2.7.7.4). Catalysed by sulfate adenylyltransferase subunit 2: cysD (ACOYYX_05495).

Name of this pathway: Sulfur metabolism - Singulisphaera chitinilytica PoT
KEGG pathway scht00920
Class: Metabolism > Energy metabolism
